SLC-mediated transport of oligopeptides

Organism: Saccharomyces cerevisiae
Source: Reactome R-SCE-9959399; GO: oligopeptide transmembrane transport (GO:0035672)

Inferred computationally, by protein orthology, from the curated human pathway; names of forms and residue numbers follow that pathway's proteins.

Part of: SLC-mediated transmembrane transport
Sub-pathways:
- Proton/oligopeptide cotransporters

Steps:

(1) CTNS cotransports CySS-, H+ from lysosomal lumen to cytosol
Equation: CySS- [lysosomal lumen] + H+ [lysosomal lumen] → H+ [cytosol] + CySS- [cytosol]
Catalyst: ERS1 [lysosomal membrane], L-cystine transmembrane transporter activity
Where:
  CySS- = L-cystine zwitterion
Evidence (PubMed): 10571941, 9537412, 27102039, 22649030

Participating genes (sub-pathways included) (2): ERS1, PTR2